FAD biosynthesis in Streptococcus parasanguinis ATCC 15912

Class: Cofactor biosynthesis. Proteins placed by automatic annotation (unreviewed entries).

Sub-pathway: FAD from FMN
Step 1 of 1: FAD synthase (EC 2.7.7.2); riboflavin kinase (EC 2.7.1.26). Genes: ribF (HMPREF0833_10262, F8DFT1)
  FMN + ATP + H(+) = FAD + diphosphate [RHEA:17237]
  riboflavin + ATP = FMN + ADP + H(+) [RHEA:14357]
